# 10 > 7 > 1 > 6

Organism: Solanum tuberosum
Source: MapMan bin assignment (Mercator4 v7, UniTato)

Genes assigned to this bin (1):
- Soltu.DM.07G003270

Identifier: 10.7.1.6
Parent bin: Phytohormone action > jasmonic acid > biosynthesis
